# Arginine and proline metabolism - Paramicrobacterium chengjingii
KEGG pathway mchn00330
Organism: Paramicrobacterium chengjingii (Prokaryotes > Bacteria > Actinomycetota > Paramicrobacterium)
The steps and any description are KEGG's general ones. This genome's genes are matched to them by orthology.
Class: Metabolism > Amino acid metabolism

## Proline biosynthesis, glutamate => proline (module M00015, complete in this genome)
1) L-Glutamate => L-Glutamyl 5-phosphate. ATP + L-Glutamate <=> ADP + L-Glutamyl 5-phosphate (R00239, EC 2.7.2.11). Catalysed by glutamate 5-kinase: proB (HCR76_09030).
2) L-Glutamyl 5-phosphate => L-Glutamate 5-semialdehyde. L-Glutamate 5-semialdehyde + Orthophosphate + NADP+ <=> L-Glutamyl 5-phosphate + NADPH + H+ (R03313, EC 1.2.1.41). Catalysed by glutamate-5-semialdehyde dehydrogenase: HCR76_09025.
3) L-Glutamate 5-semialdehyde <=> (S)-1-Pyrroline-5-carboxylate. L-Glutamate 5-semialdehyde <=> (S)-1-Pyrroline-5-carboxylate + H2O (R03314). Non-enzymatic.
4) (S)-1-Pyrroline-5-carboxylate <=> L-Proline. L-Proline + NADP+ <=> (S)-1-Pyrroline-5-carboxylate + NADPH + H+ (R01251, EC 1.5.1.2). Catalysed by pyrroline-5-carboxylate reductase: HCR76_01485.

## Proline degradation, proline => glutamate (module M00970, complete in this genome)
1) L-Proline => (S)-1-Pyrroline-5-carboxylate. L-Proline + Quinone <=> (S)-1-Pyrroline-5-carboxylate + Hydroquinone (R01253, EC 1.5.5.2). Catalysed by RHH-type transcriptional regulator, proline utilization regulon repressor / proline dehydrogenase / delta 1-pyrroline-5-carboxylate dehydrogenase: HCR76_00515, HCR76_01785.
2) (S)-1-Pyrroline-5-carboxylate <=> L-Glutamate 5-semialdehyde. L-Glutamate 5-semialdehyde <=> (S)-1-Pyrroline-5-carboxylate + H2O (R03314). Non-enzymatic.
3) L-Glutamate 5-semialdehyde => L-Glutamate. L-Glutamate 5-semialdehyde + NADP+ + H2O <=> L-Glutamate + NADPH + H+ (R13148, EC 1.2.1.88). Catalysed by RHH-type transcriptional regulator, proline utilization regulon repressor / proline dehydrogenase / delta 1-pyrroline-5-carboxylate dehydrogenase: HCR76_00515, HCR76_01785.

## Polyamine biosynthesis, arginine => ornithine => putrescine (module M00134, partly present)
1) L-Arginine => L-Ornithine. L-Arginine + H2O <=> L-Ornithine + Urea (R00551, EC 3.5.3.1). Catalysed by arginase: HCR76_10370. Alternatively: L-Arginine + 2 H2O <=> L-Ornithine + CO2 + 2 Ammonia (R13308, EC 3.5.3.27). Catalysed by arginine dihydrolase: HCR76_01895.
2) L-Ornithine => Putrescine. Reaction R00670. No gene is listed for this step.

## Further reactions
  N4-Acetylaminobutanal => 4-Acetamidobutanoate. N4-Acetylaminobutanal + NAD+ + H2O <=> 4-Acetamidobutanoate + NADH + H+ (R05050, EC 1.2.1.3). Catalysed by aldehyde dehydrogenase (NAD+): HCR76_05505, HCR76_09975.
  (S)-1-Pyrroline-5-carboxylate <=> L-Proline. L-Proline + NAD+ <=> (S)-1-Pyrroline-5-carboxylate + NADH + H+ (R01248, EC 1.5.1.2). Catalysed by pyrroline-5-carboxylate reductase: HCR76_01485.
  4-Guanidinobutanamide => 4-Guanidinobutanoate. 4-Guanidinobutanamide + H2O <=> 4-Guanidinobutanoate + Ammonia (R03180, EC 3.5.1.4). Catalysed by amidase: HCR76_10455.
  4-Aminobutyraldehyde => 4-Aminobutanoate. 4-Aminobutyraldehyde + NADP+ + H2O <=> 4-Aminobutanoate + NADPH + H+ (R01986, EC 1.2.1.3). Catalysed by aldehyde dehydrogenase (NAD+): HCR76_05505, HCR76_09975.
  4-Aminobutyraldehyde => 4-Aminobutanoate. 4-Aminobutyraldehyde + NAD+ + H2O <=> 4-Aminobutanoate + NADH + H+ (R02549, EC 1.2.1.3). Catalysed by aldehyde dehydrogenase (NAD+): HCR76_05505, HCR76_09975.
  Putrescine => N-Acetylputrescine. Acetyl-CoA + Putrescine <=> CoA + N-Acetylputrescine (R01154, EC 2.3.1.57). Catalysed by diamine N-acetyltransferase: HCR76_03925.
  N-Methylhydantoin <=> N-Carbamoylsarcosine. ATP + N-Methylhydantoin + 2 H2O <=> ADP + Orthophosphate + N-Carbamoylsarcosine (R03187, EC 3.5.2.14). Catalysed by N-methylhydantoinase A: HCR76_15750, HCR76_16665; N-methylhydantoinase B: HCR76_15745, HCR76_16660.
  L-Glutamate 5-semialdehyde => L-Glutamate. L-Glutamate 5-semialdehyde + NAD+ + H2O <=> L-Glutamate + NADH + H+ (R00245, EC 1.2.1.88). Catalysed by RHH-type transcriptional regulator, proline utilization regulon repressor / proline dehydrogenase / delta 1-pyrroline-5-carboxylate dehydrogenase: HCR76_00515, HCR76_01785.
  (S)-1-Pyrroline-5-carboxylate => L-Glutamate. (S)-1-Pyrroline-5-carboxylate + NAD+ + 2 H2O <=> L-Glutamate + NADH + H+ (R00707, EC 1.2.1.88). Catalysed by RHH-type transcriptional regulator, proline utilization regulon repressor / proline dehydrogenase / delta 1-pyrroline-5-carboxylate dehydrogenase: HCR76_00515, HCR76_01785.
  L-1-Pyrroline-3-hydroxy-5-carboxylate => Hydroxyproline. Hydroxyproline + NAD+ <=> L-1-Pyrroline-3-hydroxy-5-carboxylate + NADH + H+ (R03291, EC 1.5.1.2). Catalysed by pyrroline-5-carboxylate reductase: HCR76_01485.
  L-1-Pyrroline-3-hydroxy-5-carboxylate => Hydroxyproline. Hydroxyproline + NADP+ <=> L-1-Pyrroline-3-hydroxy-5-carboxylate + NADPH + H+ (R03293, EC 1.5.1.2). Catalysed by pyrroline-5-carboxylate reductase: HCR76_01485.
  L-4-Hydroxyglutamate semialdehyde => L-erythro-4-Hydroxyglutamate. L-erythro-4-Hydroxyglutamate + NADH + H+ <=> L-4-Hydroxyglutamate semialdehyde + NAD+ + H2O (R05051, EC 1.2.1.88). Catalysed by RHH-type transcriptional regulator, proline utilization regulon repressor / proline dehydrogenase / delta 1-pyrroline-5-carboxylate dehydrogenase: HCR76_00515, HCR76_01785.
  L-erythro-4-Hydroxyglutamate => (4R)-4-Hydroxy-2-oxoglutarate. L-erythro-4-Hydroxyglutamate + 2-Oxoglutarate <=> (4R)-4-Hydroxy-2-oxoglutarate + L-Glutamate (R05052, EC 2.6.1.1). Catalysed by aspartate aminotransferase: HCR76_02830.
  L-1-Pyrroline-3-hydroxy-5-carboxylate => L-erythro-4-Hydroxyglutamate. L-1-Pyrroline-3-hydroxy-5-carboxylate + NAD+ + 2 H2O <=> L-erythro-4-Hydroxyglutamate + NADH + H+ (R04444, EC 1.2.1.88). Catalysed by RHH-type transcriptional regulator, proline utilization regulon repressor / proline dehydrogenase / delta 1-pyrroline-5-carboxylate dehydrogenase: HCR76_00515, HCR76_01785.
  L-1-Pyrroline-3-hydroxy-5-carboxylate => L-erythro-4-Hydroxyglutamate. L-1-Pyrroline-3-hydroxy-5-carboxylate + NADP+ + 2 H2O <=> L-erythro-4-Hydroxyglutamate + NADPH + H+ (R04445, EC 1.2.1.88). Catalysed by RHH-type transcriptional regulator, proline utilization regulon repressor / proline dehydrogenase / delta 1-pyrroline-5-carboxylate dehydrogenase: HCR76_00515, HCR76_01785.
  L-Proline <=> D-Proline (R01255, EC 5.1.1.4). Catalysed by proline racemase: HCR76_14870, HCR76_14955.
  L-Ornithine <=> L-Proline. L-Ornithine <=> L-Proline + Ammonia (R00671, EC 4.3.1.12). Catalysed by ornithine cyclodeaminase: HCR76_17195.
  Peptide => L-Proline. Peptide + H2O <=> L-Proline + Peptide (R00135, EC 3.4.11.5). Catalysed by proline iminopeptidase: pip (HCR76_12545).

## Modules complete in this genome
  Proline biosynthesis, glutamate => proline (M00015)
  Proline degradation, proline => glutamate (M00970)
